7,8-dihydroneopterin triphosphate biosynthesis in Helicobacter cholecystus

Class: Cofactor biosynthesis. Proteins placed by automatic annotation (unreviewed entries).

Sub-pathway: 7,8-dihydroneopterin triphosphate from GTP
Step 1 of 1: GTP cyclohydrolase I (EC 3.5.4.16). Genes: folE (CQA62_03235, A0A3D8IX85)
  GTP + H2O = 7,8-dihydroneopterin 3'-triphosphate + formate + H(+) [RHEA:17473]
